Lanosterol biosynthesis in Beauveria brongniartii RCEF 3172

Class: Terpene metabolism. Proteins placed by automatic annotation (unreviewed entries).

Sub-pathway: lanosterol from farnesyl diphosphate
Step 1 of 3: squalene synthase (EC 2.5.1.21). Genes: BBO_09095 (A0A166WEN4)
  2 (2E,6E)-farnesyl diphosphate + NADPH + H(+) = squalene + 2 diphosphate + NADP(+) [RHEA:32295]
  2 (2E,6E)-farnesyl diphosphate + NADH + H(+) = squalene + 2 diphosphate + NAD(+) [RHEA:32299]
Step 2 of 3: squalene monooxygenase (EC 1.14.14.17). Genes: BBO_05180 (A0A167DKL7)
  squalene + reduced [NADPH--hemoprotein reductase] + O2 = (S)-2,3-epoxysqualene + oxidized [NADPH--hemoprotein reductase] + H2O + H(+) [RHEA:25282]
